Cysteine biosynthesis in Commensalibacter melissae AMU001

Genome GCF_003691365.1 (Alphaproteobacteria); 5 of 8 orthologous groups present.

- CysN, Sulfate adenylyltransferase large subunit (COG2895; EC 2.7.7.4): D9V35_RS00400 (WP_122122854.1, 443 aa)
  sulfate + ATP + H(+) = adenosine 5'-phosphosulfate + diphosphate
- CysH, Phosphoadenylyl sulfate (PAPS) reductase (COG0175; EC 1.8.4.8): D9V35_RS00405 (WP_122122855.1, 304 aa), D9V35_RS00410 (WP_122122856.1, 250 aa)
  [thioredoxin]-disulfide + sulfite + adenosine 3',5'-bisphosphate + 2 H(+) = [thioredoxin]-dithiol + 3'-phosphoadenylyl sulfate
- CysI, Sulfite reductase beta subunit (hemoprotein) (COG0155; EC 1.8.1.2): D9V35_RS00050 (WP_122122811.1, 570 aa), D9V35_RS07645 (WP_122124001.1, 396 aa)
  hydrogen sulfide + 3 NADP(+) + 3 H2O = sulfite + 3 NADPH + 4 H(+)
- CysE, Serine acetyltransferase (COG1045; EC 2.3.1.30): D9V35_RS02205 (WP_230873022.1, 253 aa)
  L-serine + acetyl-CoA = O-acetyl-L-serine + CoA
- CysK, Cysteine synthase (COG0031; EC 2.5.1.47): D9V35_RS06230 (WP_110438268.1, 325 aa)
  O-acetyl-L-serine + hydrogen sulfide = L-cysteine + acetate
Not found in this genome: MET3 (COG2046), CysC (COG0529), CysJ (COG0369)
